A KEGG organism pathway
Organism: Passer montanus (Eurasian tree sparrow) (Eukaryotes > Animals > Birds > Passeriformes)
Genes are placed on KEGG's reference pathway by orthology. The organism may not use every step.

## Interactions and regulation (reference wiring, genes placed by orthology)
  120497455 [TLR1] binds 120497936 [TLR2]/120497937 [TLR2].
  120497936 [TLR2]/120497937 [TLR2] activates RAC1 and the complex of MYD88 + TOLLIP + TIRAP.
  RAC1 activates PIK3CA group (PIK3CA, PIK3CD, PIK3CB, PIK3R2, PIK3R1, 120503174 [PIK3R1_2_3]).
  PIK3CA group indirectly activates AKT3/AKT1.
  AKT3/AKT1 indirectly activates NFKB1/RELA.
  NFKB1/RELA induces expression of IL1B, IL6, IL12B/120509207 [IL12B], 120498798 [IL8] group (120498798 [IL8], 120498809 [IL8], 120498811 [IL8], 120498815 [IL8]), 120511595 [CCL5]/120513451 [CCL5], 120507814 [CCL3] and 120513452 [CCL4]/120513463 [CCL4].
  LY96 binds TLR4.
  TLR4 activates MYD88.
  MYD88 activates IRAK4 and FADD.
  FADD activates 120497940 [CASP8]/120498528 [CASP8].
  IRAK4 activates TRAF6.
  TRAF6 activates MAP3K7 and IRF5.
  MAP3K7 activates IKBKB, MAP2K3/MAP2K6 and MAP2K4/MAP2K7 by phosphorylation.
  IKBKB phosphorylates NFKBIA.
  NFKBIA inhibits NFKB1/RELA.
  MAP2K4/MAP2K7 phosphorylates MAPK9/MAPK8/MAPK10.
  MAPK9/MAPK8/MAPK10 phosphorylates FOS/JUN.
  FOS/JUN induces expression of IL1B, IL6, IL12B/120509207 [IL12B], 120498798 [IL8] group, 120511595 [CCL5]/120513451 [CCL5], 120507814 [CCL3] and 120513452 [CCL4]/120513463 [CCL4].
  MAP2K3/MAP2K6 phosphorylates MAPK13 group (MAPK13, MAPK12, MAPK11, 120495921 [P38]).
  MAPK13 group activates FOS/JUN.
  IRF5 induces expression of IL1B, IL6, IL12B/120509207 [IL12B], 120498798 [IL8] group, 120511595 [CCL5]/120513451 [CCL5], 120507814 [CCL3] and 120506850 [IFNA]/120512099 [IFNA].
  IRF5 is linked to 120513452 [CCL4]/120513463 [CCL4] (relation type not given).
  120497454 [TLR6] binds 120497936 [TLR2]/120497937 [TLR2].
  The complex of MYD88 + TIRAP activates TRAF6.
  TAB1 binds TAB2 and MAP3K7.
  The complex of IKBKB + CHUK + IKBKG activates NFKB1.
  TLR5 activates MYD88.
  RIPK1 inhibits TRAF6.
  MAP3K8 inhibits NFKB1.
  MAP3K8 phosphorylates MAP2K1/MAP2K2.
  MAP2K1/MAP2K2 phosphorylates MAPK1.
  MAPK1 activates FOS/JUN.
  TLR3 activates TICAM1.
  TICAM1 activates TRAF3 and the complex of TRAF6 + RIPK1.
  The complex of TRAF6 + RIPK1 activates MAP3K7.
  TRAF3 activates the complex of TBK1 + IKBKE.
  The complex of TBK1 + IKBKE activates IRF7 by phosphorylation.
  IRF7 induces expression of 120506850 [IFNA]/120512099 [IFNA].
  TLR7 binds MYD88.
  IRAK4 binds TRAF6.
  TRAF6 activates IRF7 by phosphorylation.
  SPP1 activates IRF7.
  CHUK phosphorylates IRF7.
  120506850 [IFNA]/120512099 [IFNA] activates IFNAR1/IFNAR2.
  IFNAR1/IFNAR2 activates JAK1 and TYK2.
  TYK2 activates the complex of 120507567 [STAT2]/120513580 [STAT2] + STAT1.
  JAK1 activates the complex of 120507567 [STAT2]/120513580 [STAT2] + STAT1.

## Genes
  120497455: toll-like receptor 6 [K05398]
  120497936: toll-like receptor 2 type-1 [K10159]
  120497937: toll-like receptor 2 type-2 [K10159]
  120497454: toll-like receptor 1 [K10169]
  LY96 (120499326): lymphocyte antigen 96 isoform X1 [K05400]
  TLR3 (120498036): toll-like receptor 3 [K05401]
  TLR4 (120507511): toll-like receptor 4 [K10160]
  TLR5 (120500655): LOW QUALITY PROTEIN: toll-like receptor 5 [K10168]
  TLR7 (120504723): LOW QUALITY PROTEIN: toll-like receptor 7 [K05404]
  CTSK (120502594): LOW QUALITY PROTEIN: cathepsin K [K01371; EC 3.4.22.38]
  RAC1 (120512867): ras-related C3 botulinum toxin substrate 1 [K04392]
  PIK3CA (120504196): phosphatidylinositol 4,5-bisphosphate 3-kinase catalytic subunit alpha isoform [K00922; EC 2.7.1.153]
  PIK3CD (120511114): phosphatidylinositol 4,5-bisphosphate 3-kinase catalytic subunit delta isoform isoform X1 [K00922; EC 2.7.1.153]
  PIK3CB (120511220): phosphatidylinositol 4,5-bisphosphate 3-kinase catalytic subunit beta isoform [K00922; EC 2.7.1.153]
  PIK3R2 (120498082): phosphatidylinositol 3-kinase regulatory subunit beta [K02649]
  PIK3R1 (120502343): phosphatidylinositol 3-kinase regulatory subunit alpha isoform X1 [K02649]
  120503174: phosphatidylinositol 3-kinase regulatory subunit gamma isoform X1 [K02649]
  AKT3 (120496943): RAC-gamma serine/threonine-protein kinase isoform X1 [K04456; EC 2.7.11.1]
  AKT1 (120503757): RAC-alpha serine/threonine-protein kinase isoform X1 [K04456; EC 2.7.11.1]
  TOLLIP (120511427): toll-interacting protein isoform X1 [K05402]
  MYD88 (120510590): myeloid differentiation primary response protein MyD88 [K04729]
  TIRAP (120508343): toll/interleukin-1 receptor domain-containing adapter protein [K05403]
  FADD (120509904): FAS-associated death domain protein [K02373]
  120497940: caspase-8-like isoform X1 [K04398; EC 3.4.22.61]
  120498528: caspase-8-like [K04398; EC 3.4.22.61]
  IRAK4 (120510675): interleukin-1 receptor-associated kinase 4 isoform X1 [K04733; EC 2.7.11.1]
  TRAF6 (120512561): TNF receptor-associated factor 6 isoform X1 [K03175; EC 2.3.2.27]
  TAB1 (120510101): TGF-beta-activated kinase 1 and MAP3K7-binding protein 1 [K04403]
  TAB2 (120501238): TGF-beta-activated kinase 1 and MAP3K7-binding protein 2 isoform X1 [K04404]
  MAP3K7 (120512386): mitogen-activated protein kinase kinase kinase 7 isoform X1 [K04427; EC 2.7.11.25]
  IKBKG (120504128): NF-kappa-B essential modulator [K07210]
  CHUK (120499710): inhibitor of nuclear factor kappa-B kinase subunit alpha [K04467; EC 2.7.11.10]
  IKBKB (120504880): inhibitor of nuclear factor kappa-B kinase subunit beta [K07209; EC 2.7.11.10]
  NFKBIA (120500453): NF-kappa-B inhibitor alpha [K04734]
  NFKB1 (120498829): nuclear factor NF-kappa-B p105 subunit isoform X1 [K02580]
  RELA (120507316): transcription factor p65 [K04735]
  MAP3K8 (120503915): mitogen-activated protein kinase kinase kinase 8 isoform X1 [K04415; EC 2.7.11.25]
  MAP2K1 (120508953): dual specificity mitogen-activated protein kinase kinase 1 [K04368; EC 2.7.12.2]
  MAP2K2 (120499033): dual specificity mitogen-activated protein kinase kinase 2 [K04369; EC 2.7.12.2]
  MAPK1 (120509773): mitogen-activated protein kinase 1 [K04371; EC 2.7.11.24]
  MAP2K3 (120513145): dual specificity mitogen-activated protein kinase kinase 3 isoform X1 [K04432; EC 2.7.12.2]
  MAP2K6 (120505376): dual specificity mitogen-activated protein kinase kinase 6 isoform X1 [K04433; EC 2.7.12.2]
  MAP2K4 (120498268): dual specificity mitogen-activated protein kinase kinase 4 [K04430; EC 2.7.12.2]
  MAP2K7 (120507221): dual specificity mitogen-activated protein kinase kinase 7 isoform X1 [K04431; EC 2.7.12.2]
  MAPK13 (120495919): mitogen-activated protein kinase 13 isoform X1 [K04441; EC 2.7.11.24]
  120495921: mitogen-activated protein kinase 14 isoform X1 [K04441; EC 2.7.11.24]
  MAPK12 (120510759): mitogen-activated protein kinase 12 isoform X1 [K04441; EC 2.7.11.24]
  MAPK11 (120510784): mitogen-activated protein kinase 11 [K04441; EC 2.7.11.24]
  MAPK9 (120498451): mitogen-activated protein kinase 9 isoform X1 [K04440; EC 2.7.11.24]
  MAPK8 (120502221): mitogen-activated protein kinase 8 isoform X1 [K04440; EC 2.7.11.24]
  MAPK10 (120502789): mitogen-activated protein kinase 10 isoform X1 [K04440; EC 2.7.11.24]
  JUN (120503126): transcription factor AP-1 [K04448]
  FOS (120500400): proto-oncogene c-Fos [K04379]
  IL1B (120505484): interleukin-1 beta isoform X1 [K04519]
  IL6 (120501209): interleukin-6 [K05405]
  IL12B (120498678): interleukin-12 subunit beta [K05425]
  120509207: interleukin-12 subunit beta-like [K05425]
  120498798: interleukin-8-like [K10030]
  120498809: interleukin-8-like [K10030]
  120498811: alveolar macrophage chemotactic factor-like [K10030]
  120498815: interleukin-8-like [K10030]
  120511595: C-C motif chemokine 5-like [K12499]
  120513451: C-C motif chemokine 5-like [K12499]
  120507814: C-C motif chemokine 3-like [K05408]
  120513452: C-C motif chemokine 4 homolog [K12964]
  120513463: C-C motif chemokine 4 homolog [K12964]
  TICAM1 (120513937): TIR domain-containing adapter molecule 1 [K05842]
  RIPK1 (120497257): receptor-interacting serine/threonine-protein kinase 1 isoform X1 [K02861; EC 2.7.11.1]
  IRF5 (120500105): interferon regulatory factor 5 [K09446]
  IRF7 (120511392): interferon regulatory factor 7 isoform X1 [K09447]
  SPP1 (120496085): osteopontin [K06250]
  IKBKE (120497659): inhibitor of nuclear factor kappa-B kinase subunit epsilon isoform X1 [K07211; EC 2.7.11.10]
  TBK1 (120499842): serine/threonine-protein kinase TBK1 [K05410; EC 2.7.11.10]
  TRAF3 (120503731): TNF receptor-associated factor 3 isoform X1 [K03174]
  CD40 (120497839): tumor necrosis factor receptor superfamily member 5 isoform X1 [K03160]
  120504054: T-lymphocyte activation antigen CD80-like [K05412]
  CD86 (120506407): T-lymphocyte activation antigen CD86 [K05413]
  120506850: interferon-like [K05414]
  120512099: interferon kappa-like [K05414]
  IFNAR1 (120503411): interferon alpha/beta receptor 1 [K05130]
  IFNAR2 (120499979): interferon alpha/beta receptor 2 isoform X1 [K05131]
  JAK1 (120503356): tyrosine-protein kinase JAK1 [K11217; EC 2.7.10.2]
  TYK2 (120503682): non-receptor tyrosine-protein kinase TYK2 isoform X1 [K11219; EC 2.7.10.2]
  STAT1 (120511477): signal transducer and activator of transcription 1-alpha/beta [K11220]
  120507567: signal transducer and activator of transcription 2-like [K11221]
  120513580: uncharacterized protein LOC120513580 [K11221]

This pathway is Toll-like receptor signaling pathway - Passer montanus (Eurasian tree sparrow).
KEGG pathway pmoa04620
Class: Organismal Systems > Immune system
